A KEGG organism pathway
Organism: Paracoccus qomolangmaensis (Prokaryotes > Bacteria > Alphaproteobacteria > Paracoccus)
Derived from the reference map by orthology, which does not show that the pathway is active here.
Only part of this genome's gene assignments is listed here.

[Reactions]
(R)-2-Methylmalate <=> 2-Methylmaleate. (R)-2-Methylmalate <=> 2-Methylmaleate + H2O (R03896, EC 4.2.1.35). Catalysed by 3-isopropylmalate/(R)-2-methylmalate dehydratase small subunit: leuD (PXD02_14515).
2-Methylmaleate <=> D-erythro-3-Methylmalate. 2-Methylmaleate + H2O <=> D-erythro-3-Methylmalate (R03898, EC 4.2.1.35). Catalysed by 3-isopropylmalate/(R)-2-methylmalate dehydratase small subunit: leuD.
D-erythro-3-Methylmalate <=> 2-Oxobutanoate. 2-Oxobutanoate + CO2 + NADH + H+ <=> D-erythro-3-Methylmalate + NAD+ (R00994, EC 1.1.1.85). Catalysed by 3-isopropylmalate dehydrogenase: leuB (PXD02_16295).
Pyruvate => (S)-2-Acetolactate. (S)-2-Acetolactate + CO2 <=> 2 Pyruvate (R00226, EC 2.2.1.6). Catalysed by acetolactate synthase I/III small subunit: ilvN (PXD02_12505).
L-erythro-3-Methylmalyl-CoA <=> 2-Methylfumaryl-CoA. L-erythro-3-Methylmalyl-CoA <=> 2-Methylfumaryl-CoA + H2O (R05076, EC 4.2.1.148). Catalysed by 2-methylfumaryl-CoA hydratase: PXD02_11100.
Itaconate <=> Itaconyl-CoA. ATP + Itaconate + CoA <=> ADP + Orthophosphate + Itaconyl-CoA (R02404, EC 6.2.1.5). Catalysed by succinyl-CoA synthetase alpha subunit: sucD (PXD02_11140); succinyl-CoA synthetase beta subunit: sucC (PXD02_11135).

This pathway is C5-Branched dibasic acid metabolism - Paracoccus qomolangmaensis.
KEGG pathway pqo00660
Class: Metabolism > Carbohydrate metabolism
